Valine, leucine and isoleucine degradation - Penaeus monodon (black tiger shrimp)
KEGG pathway pmoo00280
Organism: Penaeus monodon (black tiger shrimp) (Eukaryotes > Animals > other Arthropods > Crustaceans)
Projected from a reference pathway through KEGG orthologs, so not all of it need apply to this organism.
Class: Metabolism > Amino acid metabolism

Propanoyl-CoA metabolism, propanoyl-CoA => succinyl-CoA (module M00741, complete in this genome):
(1) Propanoyl-CoA => (S)-Methylmalonyl-CoA. ATP + Propanoyl-CoA + HCO3- <=> ADP + Orthophosphate + (S)-Methylmalonyl-CoA (R01859, EC 6.4.1.3). Catalysed by propionyl-CoA carboxylase alpha subunit: 119579610; propionyl-CoA carboxylase beta subunit: 119591951.
(2) (S)-Methylmalonyl-CoA <=> (R)-Methylmalonyl-CoA. (R)-Methylmalonyl-CoA <=> (S)-Methylmalonyl-CoA (R02765, EC 5.1.99.1). Catalysed by methylmalonyl-CoA/ethylmalonyl-CoA epimerase: 119588076.
(3) (R)-Methylmalonyl-CoA <=> Succinyl-CoA (R00833, EC 5.4.99.2). Catalysed by methylmalonyl-CoA mutase: 119580869.

Leucine degradation, leucine => acetoacetate + acetyl-CoA (module M00036, partly present):
(1) L-Leucine <=> 4-Methyl-2-oxopentanoate. L-Leucine + 2-Oxoglutarate <=> 4-Methyl-2-oxopentanoate + L-Glutamate (R01090, EC 2.6.1.42). Catalysed by branched-chain amino acid aminotransferase: Bcat (119583848).
(2) 4-Methyl-2-oxopentanoate + Enzyme N6-(lipoyl)lysine => [Dihydrolipoyllysine-residue (2-methylpropanoyl)transferase] S-(3-methylbutanoyl)dihydrolipoyllysine. 4-Methyl-2-oxopentanoate + Thiamin diphosphate <=> 3-Methyl-1-hydroxybutyl-ThPP + CO2 (R07601, EC 1.2.4.4). Catalysed by 2-oxoisovalerate dehydrogenase E1 component subunit alpha: BckdhA (119585853); 2-oxoisovalerate dehydrogenase E1 component subunit beta: 119592926, 119593081. Then: 3-Methyl-1-hydroxybutyl-ThPP + Enzyme N6-(lipoyl)lysine <=> [Dihydrolipoyllysine-residue (2-methylpropanoyl)transferase] S-(3-methylbutanoyl)dihydrolipoyllysine + Thiamin diphosphate (R07602, EC 1.2.4.4). Catalysed by 2-oxoisovalerate dehydrogenase E1 component subunit alpha: BckdhA; 2-oxoisovalerate dehydrogenase E1 component subunit beta: 119592926, 119593081.
(3) [Dihydrolipoyllysine-residue (2-methylpropanoyl)transferase] S-(3-methylbutanoyl)dihydrolipoyllysine => 3-Methylbutanoyl-CoA + Enzyme N6-(dihydrolipoyl)lysine. 3-Methylbutanoyl-CoA + Enzyme N6-(dihydrolipoyl)lysine <=> CoA + [Dihydrolipoyllysine-residue (2-methylpropanoyl)transferase] S-(3-methylbutanoyl)dihydrolipoyllysine (R04097, EC 2.3.1.168). Catalysed by 2-oxoisovalerate dehydrogenase E2 component (dihydrolipoyl transacylase): Dbct (119572390).
(4) Enzyme N6-(dihydrolipoyl)lysine => Enzyme N6-(lipoyl)lysine. Reaction R07618. No gene is listed for this step.
(5) From the product of step 3: 3-Methylbutanoyl-CoA => 3-Methylcrotonyl-CoA. 3-Methylbutanoyl-CoA + FAD <=> 3-Methylcrotonyl-CoA + FADH2 (R04095, EC 1.3.8.4, 1.3.8.7). Catalysed by acyl-CoA dehydrogenase: Mcad (119587919); isovaleryl-CoA dehydrogenase: 119575218.
(6) 3-Methylcrotonyl-CoA => 3-Methylglutaconyl-CoA. ATP + 3-Methylcrotonyl-CoA + HCO3- <=> ADP + Orthophosphate + 3-Methylglutaconyl-CoA (R04138, EC 6.4.1.4). Catalysed by 3-methylcrotonyl-CoA carboxylase alpha subunit: Mccc1 (119591299); 3-methylcrotonyl-CoA carboxylase beta subunit: 119586366, Mccc2 (119594367).
(7) 3-Methylglutaconyl-CoA <=> (S)-3-Hydroxy-3-methylglutaryl-CoA. Reaction R02085. No gene is listed for this step.
(8) (S)-3-Hydroxy-3-methylglutaryl-CoA => Acetoacetate. (S)-3-Hydroxy-3-methylglutaryl-CoA <=> Acetyl-CoA + Acetoacetate (R01360, EC 4.1.3.4). Catalysed by hydroxymethylglutaryl-CoA lyase: 119595094.

Further reactions:
  3-Methyl-2-oxobutanoic acid + Thiamin diphosphate => 2-Methyl-1-hydroxypropyl-ThPP. 3-Methyl-2-oxobutanoic acid + Thiamin diphosphate <=> 2-Methyl-1-hydroxypropyl-ThPP + CO2 (R07599, EC 1.2.4.4). Catalysed by 2-oxoisovalerate dehydrogenase E1 component subunit alpha: BckdhA; 2-oxoisovalerate dehydrogenase E1 component subunit beta: 119592926, 119593081.
  2-Methyl-1-hydroxypropyl-ThPP + Enzyme N6-(lipoyl)lysine <=> [Dihydrolipoyllysine-residue (2-methylpropanoyl)transferase] S-(2-methylpropanoyl)dihydrolipoyllysine + Thiamin diphosphate (R07600, EC 1.2.4.4). Catalysed by 2-oxoisovalerate dehydrogenase E1 component subunit alpha: BckdhA; 2-oxoisovalerate dehydrogenase E1 component subunit beta: 119592926, 119593081.
  (S)-3-Methyl-2-oxopentanoic acid + Thiamin diphosphate => 2-Methyl-1-hydroxybutyl-ThPP. (S)-3-Methyl-2-oxopentanoic acid + Thiamin diphosphate <=> 2-Methyl-1-hydroxybutyl-ThPP + CO2 (R07603, EC 1.2.4.4). Catalysed by 2-oxoisovalerate dehydrogenase E1 component subunit alpha: BckdhA; 2-oxoisovalerate dehydrogenase E1 component subunit beta: 119592926, 119593081.
  Enzyme N6-(lipoyl)lysine + 2-Methyl-1-hydroxybutyl-ThPP => [Dihydrolipoyllysine-residue (2-methylpropanoyl)transferase] S-(2-methylbutanoyl)dihydrolipoyllysine + Thiamin diphosphate. 2-Methyl-1-hydroxybutyl-ThPP + Enzyme N6-(lipoyl)lysine <=> [Dihydrolipoyllysine-residue (2-methylpropanoyl)transferase] S-(2-methylbutanoyl)dihydrolipoyllysine + Thiamin diphosphate (R07604, EC 1.2.4.4). Catalysed by 2-oxoisovalerate dehydrogenase E1 component subunit alpha: BckdhA; 2-oxoisovalerate dehydrogenase E1 component subunit beta: 119592926, 119593081.
  [Dihydrolipoyllysine-residue (2-methylpropanoyl)transferase] S-(2-methylbutanoyl)dihydrolipoyllysine => (S)-2-Methylbutanoyl-CoA + Enzyme N6-(dihydrolipoyl)lysine. (S)-2-Methylbutanoyl-CoA + Enzyme N6-(dihydrolipoyl)lysine <=> CoA + [Dihydrolipoyllysine-residue (2-methylpropanoyl)transferase] S-(2-methylbutanoyl)dihydrolipoyllysine (R03174, EC 2.3.1.168). Catalysed by 2-oxoisovalerate dehydrogenase E2 component (dihydrolipoyl transacylase): Dbct.
  (S)-2-Methylbutanoyl-CoA => 2-Methylbut-2-enoyl-CoA. (S)-2-Methylbutanoyl-CoA + Acceptor <=> 2-Methylbut-2-enoyl-CoA + Reduced acceptor (R03172, EC 1.3.8.1, 1.3.8.5, 1.3.8.7). Catalysed by butyryl-CoA dehydrogenase: Arc42 (119598138); acyl-CoA dehydrogenase: Mcad; short-chain 2-methylacyl-CoA dehydrogenase: 119587190.
  2-Methylbut-2-enoyl-CoA => (2S,3S)-3-Hydroxy-2-methylbutanoyl-CoA. (2S,3S)-3-Hydroxy-2-methylbutanoyl-CoA <=> 2-Methylbut-2-enoyl-CoA + H2O (R04204, EC 4.2.1.17). Catalysed by enoyl-CoA hydratase: Echs1 (119590706); enoyl-CoA hydratase / long-chain 3-hydroxyacyl-CoA dehydrogenase: Mtpalpha (119586483).
  (2S,3S)-3-Hydroxy-2-methylbutanoyl-CoA <=> 2-Methylacetoacetyl-CoA. (2S,3S)-3-Hydroxy-2-methylbutanoyl-CoA + NAD+ <=> 2-Methylacetoacetyl-CoA + NADH + H+ (R04203, EC 1.1.1.178, 1.1.1.35). Catalysed by 3-hydroxyacyl-CoA dehydrogenase: 119595576; 3-hydroxyacyl-CoA dehydrogenase / 3-hydroxy-2-methylbutyryl-CoA dehydrogenase: scu (119586202).
  2-Methylacetoacetyl-CoA => Propanoyl-CoA + Acetyl-CoA. Propanoyl-CoA + Acetyl-CoA <=> CoA + 2-Methylacetoacetyl-CoA (R00927, EC 2.3.1.16). Catalysed by acetyl-CoA acyltransferase 2: yip2 (119580340); acetyl-CoA acyltransferase: 119576310.
  Acetyl-CoA <=> Acetoacetyl-CoA. 2 Acetyl-CoA <=> CoA + Acetoacetyl-CoA (R00238, EC 2.3.1.16, 2.3.1.9). Catalysed by acetyl-CoA C-acetyltransferase: Acat2 (119577930), 119579933; acetyl-CoA acyltransferase 2: yip2; acetyl-CoA acyltransferase: 119576310.
  Acetyl-CoA + Acetoacetyl-CoA => (S)-3-Hydroxy-3-methylglutaryl-CoA. (S)-3-Hydroxy-3-methylglutaryl-CoA + CoA <=> Acetyl-CoA + H2O + Acetoacetyl-CoA (R01978, EC 2.3.3.10). Catalysed by hydroxymethylglutaryl-CoA synthase: 119579316.
  [Dihydrolipoyllysine-residue (2-methylpropanoyl)transferase] S-(2-methylpropanoyl)dihydrolipoyllysine => 2-Methylpropanoyl-CoA + Enzyme N6-(dihydrolipoyl)lysine. 2-Methylpropanoyl-CoA + Enzyme N6-(dihydrolipoyl)lysine <=> CoA + [Dihydrolipoyllysine-residue (2-methylpropanoyl)transferase] S-(2-methylpropanoyl)dihydrolipoyllysine (R02662, EC 2.3.1.168). Catalysed by 2-oxoisovalerate dehydrogenase E2 component (dihydrolipoyl transacylase): Dbct.
  2-Methylpropanoyl-CoA => 2-Methylprop-2-enoyl-CoA. 2-Methylpropanoyl-CoA + Acceptor <=> 2-Methylprop-2-enoyl-CoA + Reduced acceptor (R02661, EC 1.3.8.1, 1.3.8.5, 1.3.8.7). Catalysed by butyryl-CoA dehydrogenase: Arc42; acyl-CoA dehydrogenase: Mcad; short-chain 2-methylacyl-CoA dehydrogenase: 119587190.
  2-Methylprop-2-enoyl-CoA => (S)-3-Hydroxyisobutyryl-CoA. 2-Methylprop-2-enoyl-CoA + H2O <=> (S)-3-Hydroxyisobutyryl-CoA (R04224, EC 4.2.1.17). Catalysed by enoyl-CoA hydratase: Echs1; enoyl-CoA hydratase / long-chain 3-hydroxyacyl-CoA dehydrogenase: Mtpalpha.
  (S)-3-Hydroxyisobutyryl-CoA => (S)-3-Hydroxyisobutyrate. (S)-3-Hydroxyisobutyryl-CoA + H2O <=> CoA + (S)-3-Hydroxyisobutyrate (R05064, EC 3.1.2.4). Catalysed by 3-hydroxyisobutyryl-CoA hydrolase: Hibch (119584212).
  (S)-3-Hydroxyisobutyrate <=> (S)-Methylmalonate semialdehyde. (S)-3-Hydroxyisobutyrate + NAD+ <=> (S)-Methylmalonate semialdehyde + NADH + H+ (R05066, EC 1.1.1.31). Catalysed by 3-hydroxyisobutyrate dehydrogenase: 119594986.
  (S)-Methylmalonate semialdehyde => Methylmalonate. (S)-Methylmalonate semialdehyde + NAD+ + H2O <=> Methylmalonate + NADH + H+ (R03869, EC 1.2.1.3). Catalysed by aldehyde dehydrogenase (NAD+): 119571262, 119576046, Aldh (119580967), 119584421; aldehyde dehydrogenase family 9 member A1: 119579016; aldehyde dehydrogenase family 7 member A1: Aldh7A1 (119581904).
  Methylmalonate => (R)-Methylmalonyl-CoA. Methylmalonate + CoA + ATP <=> (R)-Methylmalonyl-CoA + AMP + Diphosphate (R03383, EC 6.2.1.-). Catalysed by malonyl-CoA/methylmalonyl-CoA synthetase: Acsf3 (119575358).
  3-Methylcrotonyl-CoA <=> 3-Hydroxyisovaleryl-CoA. 3-Hydroxyisovaleryl-CoA <=> 3-Methylcrotonyl-CoA + H2O (R04137, EC 4.2.1.17). Catalysed by enoyl-CoA hydratase: Echs1; enoyl-CoA hydratase / long-chain 3-hydroxyacyl-CoA dehydrogenase: Mtpalpha.
  Acetoacetate <=> Acetoacetyl-CoA. Succinyl-CoA + Acetoacetate <=> Succinate + Acetoacetyl-CoA (R00410, EC 2.8.3.5). Catalysed by 3-oxoacid CoA-transferase: SCOT (119598195).
  Acetoacetate => Acetoacetyl-CoA. ATP + Acetoacetate + CoA <=> AMP + Diphosphate + Acetoacetyl-CoA (R01357, EC 6.2.1.16). Catalysed by acetoacetyl-CoA synthetase: 119597561.
  L-Valine <=> 3-Methyl-2-oxobutanoic acid. L-Valine + 2-Oxoglutarate <=> 3-Methyl-2-oxobutanoic acid + L-Glutamate (R01214, EC 2.6.1.42). Catalysed by branched-chain amino acid aminotransferase: Bcat.
  (R)-3-Amino-2-methylpropanoate <=> 2-Methyl-3-oxopropanoate. (R)-3-Amino-2-methylpropanoate + Pyruvate <=> 2-Methyl-3-oxopropanoate + L-Alanine (R02050, EC 2.6.1.40). Catalysed by alanine-glyoxylate transaminase / (R)-3-amino-2-methylpropionate-pyruvate transaminase: 119579718.
  L-Isoleucine <=> (S)-3-Methyl-2-oxopentanoic acid. L-Isoleucine + 2-Oxoglutarate <=> (S)-3-Methyl-2-oxopentanoic acid + L-Glutamate (R02199, EC 2.6.1.42). Catalysed by branched-chain amino acid aminotransferase: Bcat.
  L-3-Aminoisobutanoate <=> (S)-Methylmalonate semialdehyde. L-3-Aminoisobutanoate + 2-Oxoglutarate <=> (S)-Methylmalonate semialdehyde + L-Glutamate (R04188, EC 2.6.1.22). Catalysed by 4-aminobutyrate aminotransferase / (S)-3-amino-2-methylpropionate transaminase: Gabat (119576124).

Other genes on the map:
  119595859: hydroxyacyl-coenzyme

Modules complete in this genome:
  Propanoyl-CoA metabolism, propanoyl-CoA => succinyl-CoA (M00741)
